Organism: Chondromyces crocatus Cm c5, genome GCF_001189295.1 (Myxococcota); 1 of 2 orthologous groups of one pathway present.

- AsnB, Asparagine synthetase B (glutamine-hydrolyzing) (COG0367; EC 6.3.5.4): CMC5_RS08375 (WP_050429902.1, 672 aa), CMC5_RS08525 (WP_156338364.1, 1424 aa), CMC5_RS20205 (WP_050431950.1, 670 aa)
  L-aspartate + L-glutamine + ATP + H2O = L-asparagine + L-glutamate + AMP + diphosphate + H(+)
Not found in this genome: AsnA (COG2502)

Pathway or system: Asparagine biosynthesis.
